One subsystem of EMBL GEMs Nonomuraea maritima CGMCC 4 5681, a genome-scale metabolic model of Nonomuraea maritima CGMCC 4 5681: 39 reactions and 45 genes.
The model file names no subsystems; reactions are grouped by the subsystem or pathway that their identifiers have in BiGG, VMH, KEGG or MetaCyc, so a group may be only a fragment of its pathway.

reaction | equation | compartment | EC | gene rule | PMID
Adenosylmethionine decarboxylase | S-Adenosyl-L-methionine + H+ -> S-Adenosylmethioninamine + CO2 | cytosol | 4.1.1.50 | - | -
Spermidine synthase | S-Adenosylmethioninamine + Putrescine -> 5-Methylthioadenosine + H+ + Spermidine | cytosol | 2.5.1.16 | WP_090761219.1 | -
Methylthioadenosine nucleosidase | 5-Methylthioadenosine + H2O -> 5-Methylthio-D-ribose + Adenine | cytosol | 3.2.2.9 | WP_090774101.1 or WP_090774216.1 | -
5  methylthioadenosine phosphorylase | 5-Methylthioadenosine + Phosphate -> Adenine + 5-Methylthio-5-deoxy-D-ribose 1-phosphate | cytosol | 2.4.2.28 | WP_090774111.1 | -
5-methylthioribose-1-phosphate isomerase | 5-Methylthio-5-deoxy-D-ribose 1-phosphate <-> 5-Methylthio-5-deoxy-D-ribulose 1-phosphate | cytosol | 5.3.1.23 | WP_090760947.1 | -
5-Methylthio-5-deoxy-D-ribulose 1-phosphate dehydratase | 5-Methylthio-5-deoxy-D-ribulose 1-phosphate -> H2O + 2,3-diketo-5-methylthio-1-phosphopentane | cytosol | 4.2.1.109 | - | -
2,3-diketo-5-methylthio-1-phosphopentane degradation reaction | 3 H2O + 2 NAD+ + 2,3-diketo-5-methylthio-1-phosphopentane -> Formate + 4 H+ + 2 NADH + Phosphate + 2-keto-4-methylthiobutyrate | cytosol | - | - | -
2-keto-4-methylthiobutyrate transamination | L-Glutamate + 2-keto-4-methylthiobutyrate -> 2-Oxoglutarate + L-Methionine | cytosol | 2.6.1.5, 2.6.1.57 | WP_090759200.1 | -
4-aminobutyrate transaminase | 4-Aminobutanoate + 2-Oxoglutarate -> L-Glutamate + Succinic semialdehyde | cytosol | 2.6.1.19 | WP_090759410.1 or WP_090760156.1 | -
N-acetylglutamate synthase | Acetyl-CoA + L-Glutamate -> N-Acetyl-L-glutamate + CoA + H+ | cytosol | 2.3.1.1 | WP_090761626.1 or WP_090766526.1 | -
Acetylglutamate kinase | N-Acetyl-L-glutamate + ATP -> N-Acetyl-L-glutamyl 5-phosphate + ADP | cytosol | 2.7.2.8 | WP_090761624.1 | -
N-acetyl-g-glutamyl-phosphate reductase | N-Acetyl-L-glutamate 5-semialdehyde + NADP+ + Phosphate <-> N-Acetyl-L-glutamyl 5-phosphate + H+ + NADPH | cytosol | 1.2.1.38 | WP_090761628.1 | -
Acetylornithine transaminase | N2-Acetyl-L-ornithine + 2-Oxoglutarate <-> N-Acetyl-L-glutamate 5-semialdehyde + L-Glutamate | cytosol | 2.6.1.11 | WP_090759418.1 or WP_090761622.1 | -
Glutamate 5-kinase | ATP + L-Glutamate -> ADP + L-Glutamate 5-phosphate | cytosol | 2.7.2.11 | WP_090773536.1 | -
Glutamate-5-semialdehyde dehydrogenase | L-Glutamate 5-phosphate + H+ + NADPH -> L-Glutamate 5-semialdehyde + NADP+ + Phosphate | cytosol | 1.2.1.41 | WP_090773492.1 | -
L-glutamate 5-semialdehyde dehydratase (spontaneous) | L-Glutamate 5-semialdehyde -> 1-Pyrroline-5-carboxylate + H+ + H2O | cytosol | - | none (spontaneous) | -
1-pyrroline-5-carboxylate dehydrogenase | 1-Pyrroline-5-carboxylate + 2 H2O + NAD+ -> L-Glutamate + H+ + NADH | cytosol | 1.5.1.12 | WP_090758937.1 or WP_090767807.1 or WP_090769316.1 | -
Pyrroline-5-carboxylate reductase | 1-Pyrroline-5-carboxylate + 2 H+ + NADPH -> NADP+ + L-Proline | cytosol | 1.5.1.2 | WP_090771275.1 | -
Proline dehydrogenase | FAD + L-Proline -> 1-Pyrroline-5-carboxylate + FADH2 + H+ | cytosol | 1.5.99.8 | WP_090758937.1 or WP_090769317.1 | -
Pyrroline-5-carboxylate reductase(nadh) | 1-Pyrroline-5-carboxylate + 2 H+ + NADH -> NAD+ + L-Proline | cytosol | 1.5.99.8 | WP_090771275.1 | -
Glutamate 5 semialdehyde dehydrogenase | L-Glutamate 5-phosphate + H+ + NADH -> L-Glutamate 5-semialdehyde + NAD+ + Phosphate | cytosol | 1.2.1.41 | WP_090773492.1 | -
Gamma-hydroxybutyrate dehydrogenase (NADH) | H+ + NADH + Succinic semialdehyde <-> Gamma-hydroxybutyrate + NAD+ | cytosol | 1.1.1.61 | - | -
Succinate-semialdehyde dehydrogenase (NAD) | H2O + NAD+ + Succinic semialdehyde -> 2 H+ + NADH + Succinate | cytosol | 1.2.1.24 | WP_090758941.1 or WP_090759404.1 or WP_090760789.1 or WP_090764331.1 or WP_090773823.1 or (WP_090758937.1 and WP_090760789.1) | -
Succinate-semialdehyde dehydrogenase (NADP) | H2O + NADP+ + Succinic semialdehyde -> 2 H+ + NADPH + Succinate | cytosol | 1.2.1.79 | WP_090758937.1 or WP_090759404.1 or WP_090760789.1 or WP_090764331.1 or WP_090773645.1 or WP_090773823.1 or (WP_090758937.1 and WP_090760789.1) | -
Ornithine transaminase | 2-Oxoglutarate + Ornithine -> L-Glutamate + L-Glutamate 5-semialdehyde | cytosol | 2.6.1.13 | WP_090759004.1 | -
Putrescine Transaminase | 2-Oxoglutarate + Putrescine -> 4-Aminobutanal + L-Glutamate | cytosol | 2.6.1.82 | - | -
Aminobutyraldehyde dehydrogenase | 4-Aminobutanal + H2O + NAD+ -> 4-Aminobutanoate + 2 H+ + NADH | cytosol | 1.2.1.3 | WP_090770306.1 or WP_090771681.1 | -
Aminopeptidase (pro-gly) | H2O + L-Prolinylglycine -> Glycine + L-Proline | cytosol | - | WP_090769664.1 or WP_090773771.1 | -
Carbamoyl-phosphate synthase (glutamine-hydrolysing) | 2 ATP + L-Glutamine + H2O + Bicarbonate -> 2 ADP + Carbamoyl phosphate + L-Glutamate + 2 H+ + Phosphate | cytosol | 6.3.5.5 | WP_090771915.1 or WP_090771916.1 | -
Ornithine carbamoyltransferase | Carbamoyl phosphate + Ornithine <-> L-Citrulline + H+ + Phosphate | cytosol | 2.1.3.3 | WP_090761620.1 or WP_090771905.1 | -
Argininosuccinate synthase | L-Aspartate + ATP + L-Citrulline -> AMP + N(omega)-(L-Arginino)succinate + H+ + Diphosphate | cytosol | 6.3.4.5 | WP_090769075.1 | -
Argininosuccinate lyase | N(omega)-(L-Arginino)succinate <-> L-Arginine + Fumarate | cytosol | 4.3.2.1 | WP_090762220.1 or WP_090769075.1 | -
Arginine decarboxylase | L-Arginine + H+ -> Agmatine + CO2 | cytosol | 4.1.1.19 | WP_090766247.1 | -
Agmatinase | Agmatine + H2O -> Putrescine + Urea | cytosol | 3.5.3.11 | WP_090771692.1 or WP_090773135.1 | -
L Arginine pyruvate transaminase | L-Arginine + Pyruvate <-> L-Alanine + 2-Oxoarginine | cytosol | 2.6.1.84 | WP_090760135.1 | -
Oxoarginine decarboxylase | H+ + 2-Oxoarginine -> CO2 + 4-Guanidinobutanal | cytosol | 4.1.1.75 | WP_090758529.1 | -
4 Guanidinobutanoate | H2O + NAD+ + 4-Guanidinobutanal -> 2 H+ + NADH + 4 Guanidinobutanoate | cytosol | 1.2.1.54 | - | -
4-Guanidinobutanoate amidinohydrolase | H2O + 4 Guanidinobutanoate -> 4-Aminobutanoate + Urea | cytosol | 3.5.3.7 | WP_090771692.1 | -
Ornithine cyclodeaminase | Ornithine -> Ammonium + L-Proline | cytosol | 4.3.1.12 | WP_090765004.1 or WP_090768698.1 | -

Subsystem: Arginine and proline metabolism